Chromatin organisation > nucleosome remodeling > SWI/SNF chromatin remodeling complexes > BAF-type modules > component GLTSCR
Olea europaea, MapMan bin assignment (PLAZA 5.0)

Identifier: 12.4.1.2.4
Parent bin: Chromatin organisation > nucleosome remodeling > SWI/SNF chromatin remodeling complexes > BAF-type modules

Genes assigned to this bin (3):
- Oeu028988.1
- Oeu027899.1
- Oeu057736.1
